Organism: Pseudomonas mangrovi. Proteins placed by automatic annotation (unreviewed entries).

Member: anhydro-N-acetylmuramic acid kinase (EC 2.7.1.170). Genes: anmK (DBO85_06535, A0A2T5PAY7)
  1,6-anhydro-N-acetyl-beta-muramate + ATP + H2O = N-acetyl-D-muramate 6-phosphate + ADP + H(+) [RHEA:24952]
Member: UDP-N-acetylmuramate L-alanyl-gamma-D-glutamyl-meso-2,6-diaminoheptanedioate ligase (EC 6.3.2.45). Genes: mpl (DBO85_02210, A0A2T5PFG5)
  UDP-N-acetyl-alpha-D-muramate + L-alanyl-gamma-D-glutamyl-meso-2,6-diaminopimelate + ATP = UDP-N-acetyl-alpha-D-muramoyl-L-alanyl-gamma-D-glutamyl-meso-2,6-diaminopimelate + ADP + phosphate + H(+) [RHEA:29563]
Other members. Genes: nagZ (DBO85_13580, A0A2T5P6P4)

Pathway: peptidoglycan recycling (cell wall biogenesis) in Pseudomonas mangrovi.
